Organism: Mus musculus (translated from human by orthology)

Regulation collected from pathway and interaction resources:
- Rbbp6 (E3 ubiquitin-protein ligase RBBP6) inhibits [this gene product] [HINT, HPRD, SIGNOR; PMID 18851979, 24726359]
- Ar (Androgen receptor) regulates transcription of [this gene product] [HTRIdb; PMID 20610535]
- Foxp3 (Forkhead box protein P3) regulates transcription of [this gene product] [HTRIdb; PMID 20554955]

Target: Zbtb38
Identifier: D3Z1Y7